Fut7
Organism: Rattus norvegicus (translated from human by orthology)
Identifier: Q712G6
Protein name: Alpha-(1,3)-fucosyltransferase 7

Regulation collected from pathway and interaction resources:
- A6HIJ2 induces transcription of Fut7 [ExTRI, NTNU.Curated, TRRUST, DoRothEA confidence D; PMID 17075044]
- Gata3 represses transcription of Fut7 [ExTRI, NTNU.Curated, TRRUST, DoRothEA confidence D; PMID 17075044]
- Binding partners, no direction known: Tlr10 [HPRD, InnateDB; PMID 16482509]